Pathway: Exopolysaccharide biosynthesis - Ammonifex degensii
KEGG pathway adg00543
Organism: Ammonifex degensii (Prokaryotes > Bacteria > Clostridia > Ammonifex)
Derived from the reference map by orthology, which does not show that the pathway is active here.
Class: Metabolism > Glycan biosynthesis and metabolism

Extracellular polysaccharides or exopolysaccharides (EPS) are diverse macromolecules synthesized by microorganisms and secreted into the surrounding environment. Major parts of biofilms for bacterial communities are formed by exopolysaccharides, such as colonic acid, alginate, Psl polysaccharide, poly-N-acetyl-glucosamine and vibrio polysaccharide. Other examples of EPSs include amylovoran and stewartan in plant-pathogenic bacteria, as well as industrially used xanthan.

## Genes
- Adeg_1971: Glycosyl transferase, family 4, conserved region [K02851; EC 2.7.8.33, 2.7.8.35]
- Adeg_0847: glycosyl transferase family 2 [K11936; EC 2.4.1.-]
- Adeg_0402: serine O-acetyltransferase [K00640; EC 2.3.1.30]
